# Valine, leucine and isoleucine degradation - Collinsella aerofaciens
KEGG pathway caer00280
Organism: Collinsella aerofaciens (Prokaryotes > Bacteria > Actinomycetota > Collinsella)
Projected from a reference pathway through KEGG orthologs, so not all of it need apply to this organism.
Class: Metabolism > Amino acid metabolism

Reactions
- L-Leucine <=> 4-Methyl-2-oxopentanoate. L-Leucine + 2-Oxoglutarate <=> 4-Methyl-2-oxopentanoate + L-Glutamate (R01090, EC 2.6.1.42). Catalysed by branched-chain amino acid aminotransferase: CSV91_07270.
- Acetyl-CoA <=> Acetoacetyl-CoA. 2 Acetyl-CoA <=> CoA + Acetoacetyl-CoA (R00238, EC 2.3.1.9). Catalysed by acetyl-CoA C-acetyltransferase: CSV91_00980.
- (S)-3-Hydroxyisobutyrate <=> (S)-Methylmalonate semialdehyde. (S)-3-Hydroxyisobutyrate + NAD+ <=> (S)-Methylmalonate semialdehyde + NADH + H+ (R05066, EC 1.1.1.31). Catalysed by 3-hydroxyisobutyrate dehydrogenase: CSV91_06340.
- (S)-Methylmalonate semialdehyde => Methylmalonate. (S)-Methylmalonate semialdehyde + NAD+ + H2O <=> Methylmalonate + NADH + H+ (R03869, EC 1.2.1.3). Catalysed by aldehyde dehydrogenase (NAD+): CSV91_00490.
- L-Valine <=> 3-Methyl-2-oxobutanoic acid. L-Valine + 2-Oxoglutarate <=> 3-Methyl-2-oxobutanoic acid + L-Glutamate (R01214, EC 2.6.1.42). Catalysed by branched-chain amino acid aminotransferase: CSV91_07270.
- L-Isoleucine <=> (S)-3-Methyl-2-oxopentanoic acid. L-Isoleucine + 2-Oxoglutarate <=> (S)-3-Methyl-2-oxopentanoic acid + L-Glutamate (R02199, EC 2.6.1.42). Catalysed by branched-chain amino acid aminotransferase: CSV91_07270.
